Homologous recombination - Amycolatopsis rhizosphaerihabitans
KEGG pathway arhi03440
Organism: Amycolatopsis rhizosphaerihabitans (Prokaryotes > Bacteria > Actinomycetota > Amycolatopsis)
Derived from the reference map by orthology, which does not show that the pathway is active here.
Only part of this genome's gene assignments is listed here.
Class: Genetic Information Processing > Replication and repair

[Genes]
ruvC (AB5I40_01020): crossover junction endodeoxyribonuclease RuvC [K01159; EC 3.1.21.10]
dnaG (AB5I40_41755): DNA primase [K02316; EC 2.7.7.101]
polA (AB5I40_44750): DNA polymerase I [K02335; EC 2.7.7.7]
dnaE (AB5I40_11675): DNA polymerase III subunit alpha [K02337; EC 2.7.7.7]
dnaE (AB5I40_16010): DNA polymerase III subunit alpha [K02337; EC 2.7.7.7]
dnaN (AB5I40_26735): DNA polymerase III subunit beta [K02338; EC 2.7.7.7]
recA (AB5I40_15050): recombination protein RecA [K03553]
recO (AB5I40_41650): DNA repair protein RecO (recombination protein O) [K03584]
recN (AB5I40_00045): DNA repair protein RecN (Recombination protein N) [K03631]
recG (AB5I40_17665): ATP-dependent DNA helicase RecG [K03655; EC 5.6.2.4]
